# Peroxisome - Chamaea fasciata (wrentit)
KEGG pathway cfai04146
Organism: Chamaea fasciata (wrentit) (Eukaryotes > Animals > Birds > Passeriformes)
Genes are placed on KEGG's reference pathway by orthology. The organism may not use every step.
Only part of this genome's gene assignments is listed here.
Class: Cellular Processes > Transport and catabolism

[Interactions and regulation (reference wiring, genes placed by orthology)]
* PEX1 is linked to PEX6 (relation type not given).
* PEX7 is linked to PEX5/PEX5L (relation type not given).
* PEX5/PEX5L is linked to PEX14 (relation type not given).
* PEX13 is linked to PEX14 (relation type not given).

[Genes]
* IDH1 (136293254): isocitrate dehydrogenase [K00031; EC 1.1.1.42]
* IDH2 (136296656): isocitrate dehydrogenase [K00031; EC 1.1.1.42]
* XDH (136286502): xanthine dehydrogenase/oxidase [K00106; EC 1.17.1.4, 1.17.3.2]
* ACOX3 (136290863): acyl-CoA oxidase [K00232; EC 1.3.3.6]
* ACOX1 (136299328): acyl-CoA oxidase [K00232; EC 1.3.3.6]
* DAO (136298712): D-amino-acid oxidase [K00273; EC 1.4.3.3]
* PIPOX (136299998): sarcosine oxidase / L-pipecolate oxidase [K00306; EC 1.5.3.1, 1.5.3.7]
* PHYH (136289201): phytanoyl-CoA hydroxylase [K00477; EC 1.14.11.18]
* CRAT (136299720): carnitine O-acetyltransferase [K00624; EC 2.3.1.7]
* GNPAT (136286777): glyceronephosphate O-acyltransferase [K00649; EC 2.3.1.42]
* AGPS (136293278): alkyldihydroxyacetonephosphate synthase [K00803; EC 2.5.1.26]
* AGXT (136295299): alanine-glyoxylate transaminase / serine-glyoxylate transaminase / serine-pyruvate transaminase [K00830; EC 2.6.1.44, 2.6.1.45, 2.6.1.51]
* MVK (136298823): mevalonate kinase [K00869; EC 2.7.1.36]
* MLYCD (136295944): malonyl-CoA decarboxylase [K01578; EC 4.1.1.9]
* HMGCL (136301500): hydroxymethylglutaryl-CoA lyase [K01640; EC 4.1.3.4]
* AMACR (136288831): alpha-methylacyl-CoA racemase [K01796; EC 5.1.99.4]
* ACSL1 (136291138): long-chain-fatty-acid---CoA ligase [K01897; EC 6.2.1.3]
* ACSL5 (136293845): long-chain-fatty-acid---CoA ligase [K01897; EC 6.2.1.3]
* ACSL3 (136294998): long-chain-fatty-acid---CoA ligase [K01897; EC 6.2.1.3]
* ACSL6 (136297575): long-chain-fatty-acid---CoA ligase [K01897; EC 6.2.1.3]
* ACSL4 (136300153): long-chain-fatty-acid---CoA ligase [K01897; EC 6.2.1.3]
* NUDT13 (136293722): NAD+ diphosphatase [K03426; EC 3.6.1.22]
* CAT (136292056): catalase [K03781; EC 1.11.1.6]
* SOD2 (136286948): superoxide dismutase, Fe-Mn family [K04564; EC 1.15.1.1]
* SOD1 (136303634): superoxide dismutase, Cu-Zn family [K04565; EC 1.15.1.1]
* ABCD2 (136289281): ATP-binding cassette, subfamily D (ALD), member 2 [K05676; EC 7.6.2.4]
* ABCD3 (136294574): ATP-binding cassette, subfamily D (ALD), member 3 [K05677; EC 7.6.2.4]
* ABCD4 (136292582): ATP-binding cassette, subfamily D (ALD), member 4 [K05678; EC 7.6.2.8]
* CROT (136297871): carnitine O-octanoyltransferase [K05940; EC 2.3.1.137]
* PEX2 (136287289): peroxin-2 [K06664; EC 2.3.2.27, 2.3.2.36]
* ACAA1 (136299696): acetyl-CoA acyltransferase 1 [K07513; EC 2.3.1.16]
* EHHADH (136295524): enoyl-CoA hydratase / 3-hydroxyacyl-CoA dehydrogenase / 3,2-trans-enoyl-CoA isomerase [K07514; EC 4.2.1.17, 1.1.1.35, 5.3.3.8]
* PECR (136293426): peroxisomal trans-2-enoyl-CoA reductase [K07753; EC 1.3.1.38]
* SLC27A5 (136305024): solute carrier family 27 (fatty acid transporter), member 2 [K08746; EC 6.2.1.-, 6.2.1.3]
* SCP2 (136294766): sterol carrier protein 2 [K08764; EC 2.3.1.176]
* ACOX2 (136296233): 3alpha,7alpha,12alpha-trihydroxy-5beta-cholestanoyl-CoA 24-hydroxylase [K10214; EC 1.17.99.3]
* HAO2 (136284967): (S)-2-hydroxy-acid oxidase [K11517; EC 1.1.3.15]
* HAO1 (136286362): (S)-2-hydroxy-acid oxidase [K11517; EC 1.1.3.15]
* HACL1 (136296123): 2-hydroxyacyl-CoA lyase [K12261; EC 4.1.2.63]
* HSD17B4 (136288346): (3R)-3-hydroxyacyl-CoA dehydrogenase / 3a,7a,12a-trihydroxy-5b-cholest-24-enoyl-CoA hydratase / enoyl-CoA hydratase 2 [K12405; EC 1.1.1.-, 4.2.1.107, 4.2.1.119]
* NOS2 (136300077): nitric-oxide synthase, inducible [K13241; EC 1.14.13.39]
* PRDX1 (136294707): peroxiredoxin 1 [K13279; EC 1.11.1.24]
* GSTK1 (136284912): glutathione S-transferase kappa 1 [K13299; EC 2.5.1.18]
* PEX16 (136292381): peroxin-16 [K13335]
* PEX3 (136286890): peroxin-3 [K13336]
* PEX1 (136297559): peroxin-1 [K13338; EC 3.6.4.-]
* PEX6 (136286248): peroxin-6 [K13339; EC 3.6.4.-]
* PEX7 (136286866): peroxin-7 [K13341]
* PEX5 (136284899): peroxin-5 [K13342]
* PEX5L (136295165): peroxin-5 [K13342]
* PEX14 (136300651): peroxin-14 [K13343]
* PEX13 (136286380): peroxin-13 [K13344]
* PEX12 (136299999): peroxin-12 [K13345]
* PEX10 (136300482): peroxin-10 [K13346; EC 2.3.2.27]
* PXMP4 (136298116): peroxisomal membrane protein 4 [K13350]
* PEX11B (136303098): peroxin-11B [K13352]
* PEX11G (136302261): peroxin-11C [K13353]
* SLC25A17 (136289916): solute carrier family 25 (peroxisomal adenine nucleotide transporter), member 17 [K13354]
* FAR2 (136289649): alcohol-forming fatty acyl-CoA reductase [K13356; EC 1.2.1.84]
* FAR1 (136292011): alcohol-forming fatty acyl-CoA reductase [K13356; EC 1.2.1.84]
* NUDT7 (136295786): peroxisomal coenzyme A diphosphatase NUDT7 [K17879; EC 3.6.1.77]
